Riboflavin/FAD biosynthesis in Fastidiosipila sanguinis CCUG 47711

Genome GCF_002998295.1 (Clostridia); 1 of 12 orthologous groups present.

- RibF1, FAD synthase (COG0196; EC 2.7.7.2): C5Q98_RS01020 (WP_106011886.1, 778 aa)
Not found in this genome: ribA (COG0807), gch3 (COG2429), ArfB (COG1402), RibD1 (COG0117), RibD2 (COG1985), RibB (COG0108), RibE (COG0054), RibC (COG0307), RibCA (COG1731), RifK (COG1339), RibL (COG0615)
